# Viral life cycle - HIV-1 - Paraburkholderia largidicola
KEGG pathway plad03250
Organism: Paraburkholderia largidicola (Prokaryotes > Bacteria > Betaproteobacteria > Paraburkholderia)
The steps and any description are KEGG's general ones. This genome's genes are matched to them by orthology.
Only part of this genome's gene assignments is listed here.
Class: Genetic Information Processing > Information processing in viruses

[Genes]
ppiA (PPGU16_12150): peptidyl-prolyl cis-trans isomerase A (cyclophilin A) [K03767; EC 5.2.1.8]
